A KEGG organism pathway
Organism: Providencia alcalifaciens (Prokaryotes > Bacteria > Enterobacteria > Providencia)
Genes are placed on KEGG's reference pathway by orthology. The organism may not use every step.

[Reaction sequence 1]
1. Pimeloyl-[acyl-carrier protein] => 8-Amino-7-oxononanoate. Pimeloyl-[acyl-carrier protein] + L-Alanine <=> 8-Amino-7-oxononanoate + Acyl-carrier protein + CO2 (R10124, EC 2.3.1.47). Catalysed by 8-amino-7-oxononanoate synthase: bioF (CO695_18300).
2. New starting compound: Pimeloyl-CoA => 8-Amino-7-oxononanoate. Pimeloyl-CoA + L-Alanine <=> 8-Amino-7-oxononanoate + CoA + CO2 (R03210, EC 2.3.1.47). Catalysed by 8-amino-7-oxononanoate synthase: bioF.
3. 8-Amino-7-oxononanoate => 7,8-Diaminononanoate. S-Adenosyl-L-methionine + 8-Amino-7-oxononanoate <=> S-Adenosyl-4-methylthio-2-oxobutanoate + 7,8-Diaminononanoate (R03231, EC 2.6.1.62). Catalysed by adenosylmethionine---8-amino-7-oxononanoate aminotransferase: CO695_18310.
4. 7,8-Diaminononanoate => Dethiobiotin. ATP + 7,8-Diaminononanoate + CO2 <=> ADP + Orthophosphate + Dethiobiotin (R03182, EC 6.3.3.3). Catalysed by dethiobiotin synthetase: bioD (CO695_14485), bioD (CO695_18290).
5. Dethiobiotin => Biotin. Dethiobiotin + Sulfur donor + 2 S-Adenosyl-L-methionine + 2 e- + 2 H+ <=> Biotin + 2 L-Methionine + 2 5'-Deoxyadenosine (R01078, EC 2.8.1.6). Catalysed by biotin synthase: CO695_18305.

[Reaction sequence 2 (genes listed for only part of it)]
1. Malonyl-[acyl-carrier protein] => Malonyl-[acp] methyl ester. S-Adenosyl-L-methionine + Malonyl-[acyl-carrier protein] <=> S-Adenosyl-L-homocysteine + Malonyl-[acp] methyl ester (R09543, EC 2.1.1.197). Catalysed by malonyl-CoA O-methyltransferase: bioC (CO695_18295).
2. Malonyl-[acp] methyl ester => 3-Ketoglutaryl-[acp] methyl ester. Malonyl-[acp] methyl ester + Malonyl-[acyl-carrier protein] <=> 3-Ketoglutaryl-[acp] methyl ester + CO2 + Acyl-carrier protein (R10115, EC 2.3.1.179, 2.3.1.41). Catalysed by 3-oxoacyl-[acyl-carrier-protein] synthase I: CO695_11585; 3-oxoacyl-[acyl-carrier-protein] synthase II: fabF (CO695_12610).
3. 3-Ketoglutaryl-[acp] methyl ester => 3-Hydroxyglutaryl-[acp] methyl ester. 3-Ketoglutaryl-[acp] methyl ester + NADPH + H+ <=> 3-Hydroxyglutaryl-[acp] methyl ester + NADP+ (R10116, EC 1.1.1.100). Catalysed by 3-oxoacyl-[acyl-carrier protein] reductase: fabG (CO695_12600), CO695_12740.
4. 3-Hydroxyglutaryl-[acp] methyl ester => Enoylglutaryl-[acp] methyl ester. 3-Hydroxyglutaryl-[acp] methyl ester <=> Enoylglutaryl-[acp] methyl ester + H2O (R10117, EC 4.2.1.59). Catalysed by 3-hydroxyacyl-[acyl-carrier-protein] dehydratase: fabZ (CO695_08750).
5. Enoylglutaryl-[acp] methyl ester => Glutaryl-[acp] methyl ester. Reaction R10118. No gene is listed for this step.
6. Glutaryl-[acp] methyl ester => 3-Ketopimeloyl-[acp] methyl ester. Glutaryl-[acp] methyl ester + Malonyl-[acyl-carrier protein] <=> 3-Ketopimeloyl-[acp] methyl ester + CO2 + Acyl-carrier protein (R10119, EC 2.3.1.179, 2.3.1.41). Catalysed by 3-oxoacyl-[acyl-carrier-protein] synthase I: CO695_11585; 3-oxoacyl-[acyl-carrier-protein] synthase II: fabF.
7. 3-Ketopimeloyl-[acp] methyl ester => 3-Hydroxypimeloyl-[acp] methyl ester. 3-Ketopimeloyl-[acp] methyl ester + NADPH + H+ <=> 3-Hydroxypimeloyl-[acp] methyl ester + NADP+ (R10120, EC 1.1.1.100). Catalysed by 3-oxoacyl-[acyl-carrier protein] reductase: fabG, CO695_12740.
8. 3-Hydroxypimeloyl-[acp] methyl ester => Enoylpimeloyl-[acp] methyl ester. 3-Hydroxypimeloyl-[acp] methyl ester <=> Enoylpimeloyl-[acp] methyl ester + H2O (R10121, EC 4.2.1.59). Catalysed by 3-hydroxyacyl-[acyl-carrier-protein] dehydratase: fabZ.
9. Enoylpimeloyl-[acp] methyl ester => Pimeloyl-[acyl-carrier protein] methyl ester. Reaction R10122. No gene is listed for this step.
10. Pimeloyl-[acyl-carrier protein] methyl ester => Pimeloyl-[acyl-carrier protein]. Pimeloyl-[acyl-carrier protein] methyl ester + H2O <=> Pimeloyl-[acyl-carrier protein] + Methanol (R09725, EC 3.1.1.85). Catalysed by pimeloyl-[acyl-carrier protein] methyl ester esterase: bioH (CO695_03655).

[Further reactions]
8-Amino-7-(carboxyamino)nonanoate => Dethiobiotin. 8-Amino-7-(carboxyamino)nonanoate + ATP <=> Dethiobiotin + ADP + Orthophosphate (R12934, EC 6.3.3.3). Catalysed by dethiobiotin synthetase: bioD.
Biotin => Biotinyl-5'-AMP. ATP + Biotin <=> Diphosphate + Biotinyl-5'-AMP (R01074, EC 6.3.4.15). Catalysed by BirA family transcriptional regulator, biotin operon repressor / biotin---[acetyl-CoA-carboxylase] ligase: CO695_05355.
Biotinyl-5'-AMP => Holo-[carboxylase]. Biotinyl-5'-AMP + Apo-[carboxylase] <=> AMP + Holo-[carboxylase] (R05145, EC 6.3.4.15). Catalysed by BirA family transcriptional regulator, biotin operon repressor / biotin---[acetyl-CoA-carboxylase] ligase: CO695_05355.

Name of this pathway: Biotin metabolism - Providencia alcalifaciens
KEGG pathway pala00780
Class: Metabolism > Metabolism of cofactors and vitamins

[Modules complete in this genome]
Biotin biosynthesis, pimeloyl-ACP/CoA => biotin (M00123)
